Pyxidicoccus parkwayensis SCPEA02

Carbohydrate-active enzymes of this genome, by CAZy family (locus or protein name [GenBank protein]).
Taxonomy ID: 2813578
Lineage: cellular organisms; Bacteria; Pseudomonadati; Myxococcota; Myxococcia; Myxococcales; Cystobacterineae; Myxococcaceae; Pyxidicoccus
Glycoside Hydrolases (GH) in 80 proteins; GlycosylTransferases (GT) in 87 proteins; Polysaccharide Lyases (PL) in 10 proteins; Carbohydrate Esterases (CE) in 3 proteins; Carbohydrate-Binding Modules (CBM) in 47 proteins

GH1 (3): JY651_48320 [QSQ22821.1]; JY651_50070 [QSQ23146.1]; JY651_44920 [QSQ22198.1]
GH2 (1): JY651_15790 [QSQ26300.1]
GH3 (1): JY651_47375 (NagZ) [QSQ28566.1]
GH5 (2): JY651_12565 [QSQ28080.1]; JY651_33160 [QSQ20098.1]
GH13 (6): JY651_48645 [QSQ22884.1]; JY651_15830 (TreS) [QSQ26308.1]; JY651_15695 [QSQ26282.1]; JY651_06180 [QSQ28002.1]; JY651_15825 [QSQ26307.1]; JY651_30690 (TreY) [QSQ19665.1]
GH13+CBM20 (1): JY651_04565 [QSQ24243.1]
GH15 (9): JY651_04365 [QSQ24211.1]; JY651_43480 [QSQ21937.1]; JY651_43935 [QSQ22025.1]; JY651_20155 [QSQ27082.1]; JY651_01670 [QSQ23720.1]; JY651_40460 [QSQ21398.1]; JY651_44310 [QSQ22090.1]; JY651_41470 [QSQ21581.1]; JY651_10690 [QSQ25355.1]
GH16 (1): JY651_48350 [QSQ22827.1]
GH16+CBM61 (1): JY651_07675 [QSQ24811.1]
GH18 (1): JY651_26540 [QSQ18916.1]
GH19 (1): JY651_12195 [QSQ25637.1]
GH23 (7): JY651_12750 [QSQ25740.1]; JY651_19125 [QSQ26895.1]; JY651_21255 [QSQ27285.1]; JY651_09125 [QSQ25072.1]; JY651_18735 [QSQ26824.1]; JY651_49500 [QSQ23042.1]; JY651_19035 [QSQ26879.1]
GH23+CBM50+CBM50+CBM50 (1): JY651_02865 [QSQ23941.1]
GH25 (1): JY651_04525 [QSQ24235.1]
GH31 (1): JY651_05360 [QSQ24391.1]
GH43 (3): JY651_19665 [QSQ28175.1]; JY651_11735 [QSQ25554.1]; JY651_42085 [QSQ21684.1]
GH44 (1): JY651_41275 [QSQ28473.1]
GH46 (1): JY651_26240 [QSQ18860.1]
GH57 (1): JY651_21735 [QSQ27368.1]
GH71 (2): JY651_42380 [QSQ21735.1]; JY651_26870 [QSQ18974.1]
GH77 (2): JY651_37160 [QSQ20816.1]; JY651_48990 [QSQ22948.1]
GH81 (1): JY651_27675 [QSQ19127.1]
GH88 (1): JY651_10975 [QSQ25408.1]
GH102 (1): JY651_42215 [QSQ21708.1]
GH123 (2): JY651_24260 [QSQ28242.1]; JY651_21510 [QSQ27325.1]
GH128 (1): JY651_50760 [QSQ23271.1]
GH133 (1): JY651_19725 [QSQ27004.1]
GH140 (1): JY651_27435 [QSQ19081.1]
GH158 (1): JY651_35695 [QSQ20546.1]
GH171 (1): JY651_11895 [QSQ25583.1]
GH183+CBMnc+CBMnc (1): JY651_42700 [QSQ21794.1]
GH186 (1): JY651_25635 [QSQ18745.1]
GH191 (1): JY651_05405 [QSQ24399.1]
GHnc (2): JY651_42065 [QSQ21680.1]; JY651_18150 [QSQ26729.1]
GT1 (5): JY651_10640 [QSQ25345.1]; JY651_17825 [QSQ26671.1]; JY651_42635 [QSQ21782.1]; JY651_38645 [QSQ21071.1]; JY651_31500 [QSQ19797.1]
GT2 (20): JY651_41360 [QSQ21561.1]; JY651_08530 [QSQ24968.1]; JY651_04820 [QSQ24294.1]; JY651_09170 [QSQ25078.1]; JY651_02615 [QSQ23897.1]; JY651_04620 [QSQ24254.1]; JY651_46155 [QSQ22425.1]; JY651_41285 [QSQ21548.1]; JY651_17380 [QSQ26592.1]; JY651_17305 [QSQ26579.1]; JY651_09185 [QSQ25081.1]; JY651_29170 [QSQ19394.1]; JY651_31340 [QSQ19766.1]; JY651_34835 [QSQ20398.1]; JY651_33795 [QSQ20215.1]; JY651_33765 [QSQ20210.1]; JY651_25840 [QSQ18784.1]; JY651_33875 [QSQ20227.1]; JY651_33790 [QSQ20214.1]; JY651_25645 (MdoH) [QSQ18747.1]
GT2+GT2+GT4 (1): JY651_09160 [QSQ25077.1]
GT4 (32): JY651_25050 [QSQ28252.1]; JY651_45360 (fragment) [QSQ22280.1]; JY651_22095 [QSQ27437.1]; JY651_19570 [QSQ26978.1]; JY651_51055 (BshA) [QSQ23326.1]; JY651_04835 [QSQ24297.1]; JY651_21555 [QSQ27333.1]; JY651_33835 [QSQ28365.1]; JY651_42755 [QSQ21803.1]; JY651_09200 [QSQ25084.1]; JY651_22100 [QSQ28205.1]; JY651_35615 [QSQ20532.1]; JY651_41340 [QSQ21557.1]; JY651_21745 [QSQ27370.1]; JY651_08565 (fragment) [QSQ24975.1]; JY651_42950 [QSQ21839.1]; JY651_19565 [QSQ26977.1]; JY651_07445 [QSQ24768.1]; JY651_12490 [QSQ25691.1]; JY651_12500 [QSQ25693.1]; JY651_47510 [QSQ22673.1]; JY651_42945 [QSQ21838.1]; JY651_41300 [QSQ21550.1]; JY651_08560 [QSQ24974.1]; JY651_33815 [QSQ28364.1]; JY651_33850 [QSQ20222.1]; JY651_33750 [QSQ20207.1]; JY651_33845 [QSQ20221.1]; JY651_25825 [QSQ18781.1]; JY651_33865 [QSQ20225.1]; JY651_33810 [QSQ20217.1]; JY651_33860 [QSQ20224.1]
GT4+GT2 (1): JY651_09190 [QSQ25082.1]
GT4+GT4 (1): JY651_04830 [QSQ24296.1]
GT5 (1): JY651_32295 (GlgA) [QSQ19943.1]
GT9 (1): JY651_08590 [QSQ24979.1]
GT19 (1): JY651_08535 (LpxB) [QSQ24969.1]
GT20 (1): JY651_32680 [QSQ20013.1]
GT21 (1): JY651_08145 [QSQ24897.1]
GT22 (1): JY651_47730 [QSQ22712.1]
GT26 (1): JY651_41270 [QSQ21547.1]
GT28 (1): JY651_03440 (MurG) [QSQ24046.1]
GT30 (1): JY651_08555 [QSQ24973.1]
GT35 (1): JY651_02100 [QSQ23799.1]
GT51 (6): JY651_05320 [QSQ24383.1]; JY651_18290 (MtgA) [QSQ26753.1]; JY651_45960 (MtgA) [QSQ22389.1]; JY651_01160 [QSQ23625.1]; JY651_51115 (PbpC) [QSQ23338.1]; JY651_25415 (PbpC) [QSQ18704.1]
GT87 (1): JY651_38780 [QSQ21097.1]
GT119 (2): JY651_03435 (FtsW) [QSQ24045.1]; JY651_24210 (RodA) [QSQ27813.1]
GT121 (2): JY651_07440 [QSQ24767.1]; JY651_21560 [QSQ27334.1]
GTnc (4): JY651_04605 [QSQ24251.1]; JY651_07465 [QSQ24772.1]; JY651_46555 [QSQ28553.1]; JY651_29225 [QSQ19399.1]
PL9 (1): JY651_51390 [QSQ23389.1]
PL12 (1): JY651_24000 [QSQ27776.1]
PL20 (1): JY651_20180 [QSQ27087.1]
PL26 (1): JY651_27555 [QSQ19103.1]
PLnc (6): JY651_09905 [QSQ25215.1]; JY651_03765 [QSQ24104.1]; JY651_21435 [QSQ28198.1]; JY651_18495 [QSQ26785.1]; JY651_45540 [QSQ22311.1]; JY651_33390 [QSQ20141.1]
CE2 (1): JY651_26950 [QSQ18988.1]
CE11 (1): JY651_06865 [QSQ24664.1]
CEnc+CBM8 (1): JY651_31025 [QSQ19711.1]
CBM4+GH6 (1): JY651_50670 [QSQ23253.1]
CBM6+CBM6+GHnc (1): JY651_48365 [QSQ22830.1]
CBM8+GH18 (1): JY651_32480 [QSQ19979.1]
CBM12+GH18 (2): JY651_22070 [QSQ27432.1]; JY651_27540 [QSQ19101.1]
CBM13 (4): JY651_11720 [QSQ25552.1]; JY651_03005 [QSQ27957.1]; JY651_48255 [QSQ22808.1]; JY651_17990 [QSQ26702.1]
CBM13+CBM13 (1): JY651_27055 [QSQ19007.1]
CBM13+CBM13+GH16 (1): JY651_29815 [QSQ19503.1]
CBM21+CBM21 (2): JY651_11980 [QSQ25598.1]; JY651_00240 [QSQ23452.1]
CBM32 (5): JY651_10665 [QSQ25350.1]; JY651_37085 [QSQ20803.1]; JY651_22410 [QSQ27496.1]; JY651_28385 [QSQ19255.1]; JY651_27570 [QSQ19106.1]
CBM32+CBM32+GH3+CBM32 (1): JY651_44280 [QSQ22084.1]
CBM44 (1): JY651_16335 [QSQ26398.1]
CBM47 (1): JY651_24755 [QSQ27913.1]
CBM48+GH13 (8): JY651_04690 [QSQ24268.1]; JY651_48875 [QSQ22927.1]; JY651_37625 (GlgX) [QSQ20902.1]; JY651_04555 [QSQ24241.1]; JY651_15840 (GlgB) [QSQ26310.1]; JY651_37090 (TreZ) [QSQ20804.1]; JY651_27000 [QSQ18996.1]; JY651_30685 (GlgX) [QSQ19664.1]
CBM50 (7): JY651_09955 [QSQ25224.1]; JY651_37800 [QSQ20934.1]; JY651_21705 [QSQ27362.1]; JY651_27080 [QSQ19012.1]; JY651_32760 [QSQ20028.1]; JY651_31615 [QSQ19818.1]; JY651_26355 [QSQ18881.1]
CBM50+CBM50+CBM50+GH19 (1): JY651_41620 [QSQ21607.1]
CBM50+GH23 (2): JY651_15070 [QSQ26168.1]; JY651_26115 [QSQ18836.1]
CBM56 (1): JY651_15635 [QSQ26270.1]
CBM63 (1): JY651_16695 [QSQ26465.1]
CBM92 (1): JY651_27400 [QSQ19074.1]